A KEGG organism pathway
Organism: Nicotiana tomentosiformis (Eukaryotes > Plants > Eudicots > Nightshade family)
The steps and any description are KEGG's general ones. This genome's genes are matched to them by orthology.

Reaction sequence 1:
1) D-Glucose 1-phosphate => UDP-glucose. UTP + D-Glucose 1-phosphate <=> Diphosphate + UDP-glucose (R00289, EC 2.7.7.9). Catalysed by UTP--glucose-1-phosphate uridylyltransferase: 104117584, 104094835, 104108892.
2) UDP-glucose => Amylose. UDP-glucose + Amylose <=> UDP + Amylose (R00292, EC 2.4.1.242). Catalysed by granule-bound starch synthase: 104114157.
3) From the substrate of step 1: D-Glucose 1-phosphate => ADP-glucose. ATP + D-Glucose 1-phosphate <=> Diphosphate + ADP-glucose (R00948, EC 2.7.7.27). Catalysed by glucose-1-phosphate adenylyltransferase: 104113035, 104110122, 104098268, 104097062, 104105586.
4) ADP-glucose => Amylose. ADP-glucose + Amylose <=> ADP + Amylose (R02421, EC 2.4.1.21, 2.4.1.242). Catalysed by starch synthase: 104091319, 104112024, 104115815, 104119067, 104115844, 104120120; granule-bound starch synthase: 104114157.
5) Amylose <=> Starch (R02110, EC 2.4.1.18). Catalysed by 1,4-alpha-glucan branching enzyme: 104121317, 104084554, 104091324.

Reaction sequence 2:
1) Starch => D-Glucose 1-phosphate. Starch + Orthophosphate <=> Amylose + D-Glucose 1-phosphate (R02111, EC 2.4.1.1). Catalysed by glycogen phosphorylase: 104106593, 104095728, 104119972, 104087438; 4-alpha-glucanotransferase: 104115671, 104120353.
2) D-Glucose 1-phosphate <=> D-Glucose 6-phosphate (R08639, EC 5.4.2.2). Catalysed by phosphoglucomutase: 104114540, 104099592, 104109955.

Further reactions:
- Starch => Maltodextrin. Starch + n H2O <=> (n+1) Maltodextrin (R11261, EC 3.2.1.68). Catalysed by isoamylase: 104086372, 104094287, 104117750.
- D-Glucose => D-Glucose 6-phosphate. ATP + D-Glucose <=> ADP + D-Glucose 6-phosphate (R00299, EC 2.7.1.1). Catalysed by hexokinase: 104117042, 104100202, 104113874, 104114026, 104097075, 104100898.
- alpha,alpha-Trehalose => D-Glucose. alpha,alpha-Trehalose + H2O <=> 2 D-Glucose (R00010, EC 3.2.1.28). Catalysed by alpha,alpha-trehalase: 104110887, 104110888.
- D-Glucose 6-phosphate <=> D-Fructose 6-phosphate (R00771, EC 5.3.1.9). Catalysed by glucose-6-phosphate isomerase: 104086554, 104094583.
- UDP-glucose + D-Glucose 6-phosphate => alpha,alpha'-Trehalose 6-phosphate. UDP-glucose + alpha-D-Glucose 6-phosphate <=> UDP + alpha,alpha'-Trehalose 6-phosphate (R02737, EC 2.4.1.15). Catalysed by trehalose 6-phosphate synthase/phosphatase: 104100637, 104092048, 104105815, 104115635, 104116049, 104091691, 104100398, 104119194, 104087472, 104099360, 104108067.
- alpha,alpha'-Trehalose 6-phosphate => alpha,alpha-Trehalose. alpha,alpha'-Trehalose 6-phosphate + H2O <=> alpha,alpha-Trehalose + Orthophosphate (R02778, EC 3.1.3.12). Catalysed by trehalose 6-phosphate phosphatase: 104120740, 104091648, 104117283, 104116541, 104085208, 104103052, 104106669, 104120016; trehalose 6-phosphate synthase/phosphatase: 104100637, 104092048, 104105815, 104115635, 104116049, 104091691, 104100398, 104119194, 104087472, 104099360, 104108067.
- Cellobiose => D-Glucose. Cellobiose + H2O <=> 2 D-Glucose (R00306, EC 3.2.1.21). Catalysed by beta-glucosidase: 104090602, 104099451, 104108570, 104121503; beta-glucosidase: 104107187, 104111787, 104085852, 104104561, 104112704, 104102999, 104103000, 104091760, 104098373, 104114036; beta-glucosidase: 104115503, 104100272, 104100274, 104102377, 104120252, 104094910, 104095654, 104097812, 104109728, 104115299.
- Cellulose => Cellodextrin. Cellulose + H2O <=> Cellulose + Cellodextrin (R11307, EC 3.2.1.4). Catalysed by endoglucanase: 104118092, 104100317, 104098805, 104121116, 104101939, 104110780, 104096617, 104095977, 104115785, 104104141, 104097973, 104091867, 104089380, 104089540, 104116779, 104115133.
- Cellodextrin => Cellobiose + D-Glucose. Cellodextrin + (n-2) H2O <=> (n-2) D-Glucose + Cellobiose (R02887, EC 3.2.1.21). Catalysed by beta-glucosidase: 104090602, 104099451, 104108570, 104121503; beta-glucosidase: 104107187, 104111787, 104085852, 104104561, 104112704, 104102999, 104103000, 104091760, 104098373, 104114036; beta-glucosidase: 104115503, 104100272, 104100274, 104102377, 104120252, 104094910, 104095654, 104097812, 104109728, 104115299.
- Cellodextrin <=> Cellobiose (R11308, EC 3.2.1.4). Catalysed by endoglucanase: 104118092, 104100317, 104098805, 104121116, 104101939, 104110780, 104096617, 104095977, 104115785, 104104141, 104097973, 104091867, 104089380, 104089540, 104116779, 104115133.
- ADP-glucose => D-Glucose 1-phosphate. ADP-glucose + H2O <=> AMP + D-Glucose 1-phosphate (R00951, EC 3.6.1.21). Catalysed by ADP-sugar diphosphatase: 104084675.
- Starch <=> Dextrin + Maltose (R02112, EC 3.2.1.1, 3.2.1.2). Catalysed by alpha-amylase: 104094913, 104084581, 104086627, 104085350; beta-amylase: 104121695, 104087211, 104092896, 104093749, 104106123, 104102658, 104096625, 104118118, 104093557.
- Maltose => D-Glucose. Maltose + H2O <=> 2 D-Glucose (R00028, EC 3.2.1.20). Catalysed by alpha-glucosidase: 104097847, 104111562.
- Maltose => D-Glucose + Amylose. Amylose + n D-Glucose <=> n Maltose (R05196, EC 2.4.1.25). Catalysed by 4-alpha-glucanotransferase: 104115671, 104120353.
- Maltodextrin => Maltose. Maltodextrin + H2O <=> Maltose (R11262, EC 3.2.1.1, 3.2.1.2). Catalysed by alpha-amylase: 104094913, 104084581, 104086627, 104085350; beta-amylase: 104121695, 104087211, 104092896, 104093749, 104106123, 104102658, 104096625, 104118118, 104093557.
- UDP-glucose => D-Glucose 1-phosphate. UDP-glucose + H2O <=> UMP + D-Glucose 1-phosphate (R00287, EC 3.6.1.9). Catalysed by ectonucleotide pyrophosphatase/phosphodiesterase family member 1/3: 104094337.
- UDP-glucose => Sucrose 6'-phosphate. UDP-glucose + D-Fructose 6-phosphate <=> UDP + Sucrose 6'-phosphate (R00766, EC 2.4.1.14). Catalysed by sucrose-phosphate synthase: 104095849, 104106492, 104110702, 104101876.
- Sucrose 6'-phosphate => Sucrose. Sucrose 6'-phosphate + H2O <=> Sucrose + Orthophosphate (R00805, EC 3.1.3.24). Catalysed by sucrose-6-phosphatase: 104121433, 104101716.
- Sucrose => D-Glucose + D-Fructose. Sucrose + H2O <=> D-Fructose + D-Glucose (R00801, EC 3.2.1.20, 3.2.1.26). Catalysed by alpha-glucosidase: 104097847, 104111562; beta-fructofuranosidase: 104117109, 104118815, 104096351, 104111777, 104095737, 104112343, 104120469, 104089280, 104093195.
- D-Fructose => D-Fructose 6-phosphate. ATP + D-Fructose <=> ADP + D-Fructose 6-phosphate (R00760, EC 2.7.1.1, 2.7.1.4). Catalysed by hexokinase: 104117042, 104100202, 104113874, 104114026, 104097075, 104100898; fructokinase: 104116257, 104099662, 104097239, 104103656, 104110891.
- D-Fructose + UDP-glucose => Sucrose. UDP-glucose + D-Fructose <=> UDP + Sucrose (R00806, EC 2.4.1.13). Catalysed by sucrose synthase: 104096609, 104116253, 104116323, 104116324, 104108826, 104087069.
- Sucrose 6-phosphate => D-Fructose + D-Glucose 6-phosphate. Sucrose 6-phosphate + H2O <=> D-Fructose + D-Glucose 6-phosphate (R03921, EC 3.2.1.26). Catalysed by beta-fructofuranosidase: 104117109, 104118815, 104096351, 104111777, 104095737, 104112343, 104120469, 104089280, 104093195.
- 1,3-beta-D-Glucan => D-Glucose. 1,3-beta-D-Glucan + H2O <=> D-Glucose + 1,3-beta-D-Glucan (R00308, EC 3.2.1.39). Catalysed by glucan endo-1,3-beta-glucosidase 1/2/3: 104087014, 104090491, 104097558; glucan endo-1,3-beta-glucosidase 4: 104121523; glucan endo-1,3-beta-glucosidase 5/6: 104114554, 104096467.
- beta-D-Glucoside => D-Glucose. beta-D-Glucoside + H2O <=> D-Glucose + ROH (R03527, EC 3.2.1.21). Catalysed by beta-glucosidase: 104090602, 104099451, 104108570, 104121503; beta-glucosidase: 104107187, 104111787, 104085852, 104104561, 104112704, 104102999, 104103000, 104091760, 104098373, 104114036; beta-glucosidase: 104115503, 104100272, 104100274, 104102377, 104120252, 104094910, 104095654, 104097812, 104109728, 104115299.

This pathway is Starch and sucrose metabolism - Nicotiana tomentosiformis.
KEGG pathway nto00500
Class: Metabolism > Carbohydrate metabolism

Modules complete in this genome:
- Glycogen biosynthesis, glucose-1P => glycogen/starch (M00854)
